A KEGG organism pathway
Organism: Ceratitis capitata (Mediterranean fruit fly) (Eukaryotes > Animals > Insects > Diptera)
Derived from the reference map by orthology, which does not show that the pathway is active here.
Only part of this genome's gene assignments is listed here.

[Reaction sequence 1]
(1) C22970 => C22971. C22970 + H2O <=> C22971 + Hexadecanoic acid (R13398, EC 3.-.-.-). Catalysed by GPI inositol-deacylase: 101461205.
(2) C22971 => C22963. C22971 + H2O <=> C22963 + Ethanolamine phosphate (R13399, EC 3.1.-.-). Catalysed by ethanolamine phosphate phosphodiesterase: PGAP5 (101461570).
(3) C22963 => C22964. C22963 + H2O <=> C22964 + Unsaturated fatty acid (R13394, EC 3.1.1.-). Catalysed by post-GPI attachment to proteins factor 3: PGAP3 (105664425).
(4) C22964 => C22965. C22964 + Stearoyl-CoA <=> C22965 + CoA (R13396, EC 2.3.1.-). Catalysed by post-GPI attachment to proteins factor 2: 101459969, PGAP2 (101462306).

[Reaction sequence 2 (genes listed for only part of it)]
(1) 1-Phosphatidyl-D-myo-inositol => (GlcNAc)1 (Ino-P)1. UDP-N-acetyl-D-glucosamine + 1-Phosphatidyl-D-myo-inositol <=> UDP + G00143 (R05916, EC 2.4.1.198). Catalysed by phosphatidylinositol N-acetylglucosaminyltransferase subunit A: PIG-A (101454520); phosphatidylinositol N-acetylglucosaminyltransferase subunit H: PIG-H (101462194); phosphatidylinositol N-acetylglucosaminyltransferase subunit C: PIG-C (101463519); phosphatidylinositol N-acetylglucosaminyltransferase subunit Q: PIG-Q (101461745); dolichol phosphate-mannose biosynthesis regulatory protein: Dpm2 (101462042).
(2) (GlcNAc)1 (Ino-P)1 => (GlcN)1 (Ino-P)1. G00143 + H2O <=> G00144 + Acetate (R05917, EC 3.5.1.89). Catalysed by N-acetylglucosaminylphosphatidylinositol deacetylase: PIG-L (101456226).
(3) (GlcN)1 (Ino-P)1 => (GlcN)1 (Ino(acyl)-P)1. Reaction R05918.
(4) (GlcN)1 (Ino(acyl)-P)1 => (GlcN)1 (Ino(acyl)-P)1 (Man)1. Dolichyl phosphate D-mannose + G00145 <=> Dolichyl phosphate + G00146 (R05919, EC 2.4.1.-). Catalysed by GPI mannosyltransferase 1 subunit M: PIG-M (101455523); GPI mannosyltransferase 1 subunit X: PIG-X (101458718).
(5) (GlcN)1 (Ino(acyl)-P)1 (Man)1 <=> (GlcN)1 (Ino(acyl)-P)1 (Man)2. G00146 + Dolichyl phosphate D-mannose <=> G13128 + Dolichyl phosphate (R12350, EC 2.4.1.-). Catalysed by GPI mannosyltransferase 2: PIG-V (101460083).
(6) (GlcN)1 (Ino(acyl)-P)1 (Man)2 <=> (GlcN)1 (Ino(acyl)-P)1 (Man)2 (EtN)1 (P)1. G13128 + Phosphatidylethanolamine <=> G00148 + 1,2-Diacyl-sn-glycerol (R12351, EC 2.7.-.-). Catalysed by GPI ethanolamine phosphate transferase 1: PIG-N (101450588).
(7) (GlcN)1 (Ino(acyl)-P)1 (Man)2 (EtN)1 (P)1 => (GlcN)1 (Ino(acyl)-P)1 (Man)3 (EtN)1 (P)1. Dolichyl phosphate D-mannose + G00148 <=> Dolichyl phosphate + G00149 (R05922, EC 2.4.1.-). Catalysed by GPI mannosyltransferase 3: PIG-B (101456388).
(8) (GlcN)1 (Ino(acyl)-P)1 (Man)3 (EtN)1 (P)1 => (GlcN)1 (Ino(acyl)-P)1 (Man)3 (EtN)2 (P)2. Phosphatidylethanolamine + G00149 <=> 1,2-Diacyl-sn-glycerol + G13044 (R08107, EC 2.7.-.-). Catalysed by GPI ethanolamine phosphate transferase 2/3 subunit F: PIG-F (101449135); GPI ethanolamine phosphate transferase 3 subunit O: PIG-O (101448848).
(9) (GlcN)1 (Ino(acyl)-P)1 (Man)3 (EtN)2 (P)2 => (GlcN)1 (Ino(acyl)-P)1 (Man)3 (EtN)3 (P)3. Phosphatidylethanolamine + G13044 <=> 1,2-Diacyl-sn-glycerol + G13152 (R12702, EC 2.7.-.-). Catalysed by GPI ethanolamine phosphate transferase 2/3 subunit F: PIG-F; ethanolamine phosphate transferase 2 subunit G: PIG-G (101462212).

[Further reactions]
- Dolichyl phosphate D-mannose + (GlcN)1 (Ino(acyl)-P)1 (Man)3 (EtN)1 (P)1 => (GlcN)1 (Ino(acyl)-P)1 (Man)4 (EtN)1 (P)1. Dolichyl phosphate D-mannose + G00149 <=> Dolichyl phosphate + G00140 (R07129, EC 2.4.1.-). Catalysed by GPI mannosyltransferase 4: PIG-Z (101462733).
- (GlcN)1 (Ino(acyl)-P)1 (Man)4 (EtN)1 (P)1 + Phosphatidylethanolamine => (GlcN)1 (Ino(acyl)-P)1 (Man)4 (EtN)2 (P)2. Phosphatidylethanolamine + G00140 <=> 1,2-Diacyl-sn-glycerol + G00141 (R05923, EC 2.7.-.-). Catalysed by GPI ethanolamine phosphate transferase 2/3 subunit F: PIG-F; GPI ethanolamine phosphate transferase 3 subunit O: PIG-O.
- (GlcN)1 (Ino(acyl)-P)1 (Man)4 (EtN)2 (P)2 + Phosphatidylethanolamine => (GlcN)1 (Ino(acyl)-P)1 (Man)4 (EtN)3 (P)3. Phosphatidylethanolamine + G00141 <=> 1,2-Diacyl-sn-glycerol + G00151 (R05924, EC 2.7.-.-). Catalysed by GPI ethanolamine phosphate transferase 2/3 subunit F: PIG-F; ethanolamine phosphate transferase 2 subunit G: PIG-G.
- C22972 => Hexadecanoic acid + C22966. C22972 + H2O <=> C22966 + Hexadecanoic acid (R12687, EC 3.-.-.-). Catalysed by GPI inositol-deacylase: 101461205.
- C22966 => C22967. C22966 + H2O <=> C22967 + Unsaturated fatty acid (R13395, EC 3.1.1.-). Catalysed by post-GPI attachment to proteins factor 3: PGAP3.

[Other genes on the map]
- GAA1 (101450689): GPI-anchor transamidase subunit GAA1 [K05289]
- PIG-K (101456490): GPI-anchor transamidase subunit K [K05290]
- PIG-T (101449963): GPI-anchor transamidase subunit T [K05292]
- PIG-U (101452534): GPI-anchor transamidase subunit U [K05293]

This pathway is Glycosylphosphatidylinositol (GPI)-anchor biosynthesis - Ceratitis capitata (Mediterranean fruit fly).
KEGG pathway ccat00563
Class: Metabolism > Glycan biosynthesis and metabolism

[Modules complete in this genome]
- GPI-anchor remodeling (M00983)
